L-histidine biosynthesis in Deinococcus proteolyticus MRP

Class: Amino-acid biosynthesis. Proteins placed by automatic annotation (unreviewed entries).

Sub-pathway: L-histidine from 5-phospho-alpha-D-ribose 1-diphosphate
Step 1 of 9: ATP phosphoribosyltransferase (EC 2.4.2.17). Genes: hisG (Deipr_2084, F0RQ13)
  1-(5-phospho-beta-D-ribosyl)-ATP + diphosphate = 5-phospho-alpha-D-ribose 1-diphosphate + ATP [RHEA:18473]
Step 3 of 9: phosphoribosyl-AMP cyclohydrolase (EC 3.5.4.19); phosphoribosyl-ATP diphosphatase (EC 3.6.1.31). Genes: hisI (Deipr_2078, F0RQ07)
  1-(5-phospho-beta-D-ribosyl)-5'-AMP + H2O = 1-(5-phospho-beta-D-ribosyl)-5-[(5-phospho-beta-D-ribosylamino)methylideneamino]imidazole-4-carboxamide [RHEA:20049]
  1-(5-phospho-beta-D-ribosyl)-ATP + H2O = 1-(5-phospho-beta-D-ribosyl)-5'-AMP + diphosphate + H(+) [RHEA:22828]
Step 4 of 9: 1-(5-phosphoribosyl)-5-[(5-phosphoribosylamino)methylideneamino]imidazole-4-carboxamide isomerase (EC 5.3.1.16). Genes: hisA (Deipr_2080, F0RQ09)
  1-(5-phospho-beta-D-ribosyl)-5-[(5-phospho-beta-D-ribosylamino)methylideneamino]imidazole-4-carboxamide = 5-[(5-phospho-1-deoxy-D-ribulos-1-ylimino)methylamino]-1-(5-phospho-beta-D-ribosyl)imidazole-4-carboxamide [RHEA:15469]
Step 5 of 9: imidazole glycerol-phosphate synthase (EC 4.3.2.10). Genes: hisF (Deipr_2079, F0RQ08)
  5-[(5-phospho-1-deoxy-D-ribulos-1-ylimino)methylamino]-1-(5-phospho-beta-D-ribosyl)imidazole-4-carboxamide + L-glutamine = D-erythro-1-(imidazol-4-yl)glycerol 3-phosphate + 5-amino-1-(5-phospho-beta-D-ribosyl)imidazole-4-carboxamide + L-glutamate + H(+) [RHEA:24793]
Step 5 of 9: imidazole glycerol-phosphate synthase (EC 4.3.2.10); glutaminase (EC 3.5.1.2). Genes: hisH (Deipr_2081, F0RQ10)
  5-[(5-phospho-1-deoxy-D-ribulos-1-ylimino)methylamino]-1-(5-phospho-beta-D-ribosyl)imidazole-4-carboxamide + L-glutamine = D-erythro-1-(imidazol-4-yl)glycerol 3-phosphate + 5-amino-1-(5-phospho-beta-D-ribosyl)imidazole-4-carboxamide + L-glutamate + H(+) [RHEA:24793]
  L-glutamine + H2O = L-glutamate + NH4(+) [RHEA:15889]
Step 6 of 9: imidazoleglycerol-phosphate dehydratase (EC 4.2.1.19); histidinol-phosphatase (EC 3.1.3.15). Genes: hisB (Deipr_2082, F0RQ11)
  D-erythro-1-(imidazol-4-yl)glycerol 3-phosphate = 3-(imidazol-4-yl)-2-oxopropyl phosphate + H2O [RHEA:11040]
  L-histidinol phosphate + H2O = L-histidinol + phosphate [RHEA:14465]
Step 7 of 9: histidinol-phosphate transaminase (EC 2.6.1.9). Genes: hisC (Deipr_1702, F0RL44)
  L-histidinol phosphate + 2-oxoglutarate = 3-(imidazol-4-yl)-2-oxopropyl phosphate + L-glutamate [RHEA:23744]
Step 9 of 9: histidinol dehydrogenase (EC 1.1.1.23). Genes: hisD (Deipr_2083, F0RQ12)
  L-histidinol + 2 NAD(+) + H2O = L-histidine + 2 NADH + 3 H(+) [RHEA:20641]
